Organism: Petunia inflata
Source: PlantRegMap
Method: promoter scan with the factor's binding motif, no further support

Genes with the motif in their promoter (884):
Peinf101Ctg13232120g00001, Peinf101Ctg13327874g00003, Peinf101Ctg13372844g00002, Peinf101Ctg13388778g00001, Peinf101Ctg13479630g00001, Peinf101Ctg13499238g00001, Peinf101Ctg13515514g00003, Peinf101Ctg13530740g00002, Peinf101Ctg13554082g00001, Peinf101Ctg13668469t00001, Peinf101Ctg13725368g00003, Peinf101Ctg13824208g00015, Peinf101Scf00001g18013, Peinf101Scf00001g22030, Peinf101Scf00001g26021, Peinf101Scf00001t25001, Peinf101Scf00001t26003, Peinf101Scf00002g01003, Peinf101Scf00003g01012, Peinf101Scf00007g07009, Peinf101Scf00011g05007, Peinf101Scf00011g08002, Peinf101Scf00013g07018, Peinf101Scf00013g11020, Peinf101Scf00013g13014,
Peinf101Scf00017g01012, Peinf101Scf00019g09020, Peinf101Scf00019g19005, Peinf101Scf00019g20001, Peinf101Scf00019t10002, Peinf101Scf00022g02023, Peinf101Scf00023g00004, Peinf101Scf00026g01005, Peinf101Scf00028g01014, Peinf101Scf00029g16012, Peinf101Scf00030g02009, Peinf101Scf00032g00006, Peinf101Scf00032g23027, Peinf101Scf00039g07002, Peinf101Scf00039g23024, Peinf101Scf00041g05026, Peinf101Scf00041t00001, Peinf101Scf00042g05003, Peinf101Scf00044g12002, Peinf101Scf00046g07019, Peinf101Scf00047g04037, Peinf101Scf00048g00001, Peinf101Scf00049g12024, Peinf101Scf00049g13009, Peinf101Scf00051g02005,
Peinf101Scf00053g00009, Peinf101Scf00055g19002, Peinf101Scf00056g02016, Peinf101Scf00056g16007, Peinf101Scf00056g18027, Peinf101Scf00060g09028, Peinf101Scf00060g12001, Peinf101Scf00061g07039, Peinf101Scf00062g05024, Peinf101Scf00062g06001, Peinf101Scf00062g06026, Peinf101Scf00067g10009, Peinf101Scf00068g04016, Peinf101Scf00070g10002, Peinf101Scf00071g01018, Peinf101Scf00071g07010, Peinf101Scf00071g13014, Peinf101Scf00071g22012, Peinf101Scf00073g02032, Peinf101Scf00073g06016, Peinf101Scf00074g01007, Peinf101Scf00077g03015, Peinf101Scf00077g07003, Peinf101Scf00079t00001, Peinf101Scf00082g10014,
Peinf101Scf00085g03004, Peinf101Scf00085t23001, Peinf101Scf00091g08015, Peinf101Scf00091g26016, Peinf101Scf00091t15006, Peinf101Scf00094g00018, Peinf101Scf00094g12004, Peinf101Scf00099g02018, Peinf101Scf00099g03003, Peinf101Scf00100g01010, Peinf101Scf00101g04024, Peinf101Scf00101g05054, Peinf101Scf00102g51012, Peinf101Scf00107g04005, Peinf101Scf00107g05023, Peinf101Scf00113g08016, Peinf101Scf00116g05001, Peinf101Scf00120g06012, Peinf101Scf00120g07027, Peinf101Scf00120g11021, Peinf101Scf00120g14004, Peinf101Scf00120g14033, Peinf101Scf00121g08014, Peinf101Scf00123g14014, Peinf101Scf00127g02007,
Peinf101Scf00129g01018, Peinf101Scf00132g12006, Peinf101Scf00133g09010, Peinf101Scf00137g02012, Peinf101Scf00138g04005, Peinf101Scf00140g24005, Peinf101Scf00142g13002, Peinf101Scf00145g22014, Peinf101Scf00145g23013, Peinf101Scf00146g01031, Peinf101Scf00146g01040, Peinf101Scf00146g15025, Peinf101Scf00150g03014, Peinf101Scf00150g11022, Peinf101Scf00152g14024, Peinf101Scf00154g00013, Peinf101Scf00155g02013, Peinf101Scf00159g06003, Peinf101Scf00168g08009, Peinf101Scf00168g32002, Peinf101Scf00169g07021, Peinf101Scf00169g24005, Peinf101Scf00170g01013, Peinf101Scf00170g05019, Peinf101Scf00172g00007,
Peinf101Scf00175g02022, Peinf101Scf00175g07025, Peinf101Scf00175g14013, Peinf101Scf00175g15013, Peinf101Scf00176g03010, Peinf101Scf00176g04009, Peinf101Scf00179t11001, Peinf101Scf00180g01010, Peinf101Scf00181g08025, Peinf101Scf00181g11004, Peinf101Scf00184g02022, Peinf101Scf00187g00010, Peinf101Scf00191g35001, Peinf101Scf00192g07013, Peinf101Scf00193g14001, Peinf101Scf00197g10005, Peinf101Scf00197g16021, Peinf101Scf00197g16022, Peinf101Scf00199g16013, Peinf101Scf00204g09005, Peinf101Scf00206g06009, Peinf101Scf00206g09024, Peinf101Scf00217g03006, Peinf101Scf00221g07028, Peinf101Scf00221g09002,
Peinf101Scf00221g14012, Peinf101Scf00222g01018, Peinf101Scf00223g00004, Peinf101Scf00223g01011, Peinf101Scf00227g02013, Peinf101Scf00227g07002, Peinf101Scf00229g12029, Peinf101Scf00229g16009, Peinf101Scf00231g01023, Peinf101Scf00231g19027, Peinf101Scf00236g19001, Peinf101Scf00236g21030, Peinf101Scf00236g25020, Peinf101Scf00236g28008, Peinf101Scf00244g00017, Peinf101Scf00244t06001, Peinf101Scf00246g02008, Peinf101Scf00248g03015, Peinf101Scf00249t09001, Peinf101Scf00250g01022, Peinf101Scf00251g13017, Peinf101Scf00251g14023, Peinf101Scf00255g04040, Peinf101Scf00256g04008, Peinf101Scf00261g08018,
Peinf101Scf00261g09008, Peinf101Scf00261g12025, Peinf101Scf00261g17019, Peinf101Scf00264g00005, Peinf101Scf00264g02018, Peinf101Scf00264g04031, Peinf101Scf00265g01024, Peinf101Scf00268g07004, Peinf101Scf00270g01009, Peinf101Scf00270g04012, Peinf101Scf00276g00012, Peinf101Scf00276g08016, Peinf101Scf00276g08023, Peinf101Scf00284g01007, Peinf101Scf00288g02001, Peinf101Scf00293g03007, Peinf101Scf00293g05004, Peinf101Scf00295g06016, Peinf101Scf00297g02016, Peinf101Scf00305g00005, Peinf101Scf00317g02029, Peinf101Scf00323g00004, Peinf101Scf00335g03016, Peinf101Scf00336g02022, Peinf101Scf00336g04003,
Peinf101Scf00336g22003, Peinf101Scf00337g01010, Peinf101Scf00337g05045, Peinf101Scf00339g01019, Peinf101Scf00339g05001, Peinf101Scf00339g05023, Peinf101Scf00342g12012, Peinf101Scf00347g09019, Peinf101Scf00351g05002, Peinf101Scf00355g03016, Peinf101Scf00356g00024, Peinf101Scf00358g04002, Peinf101Scf00359g04014, Peinf101Scf00362g05001, Peinf101Scf00363g07035, Peinf101Scf00364g10027, Peinf101Scf00370g03013, Peinf101Scf00371g01023, Peinf101Scf00373g00006, Peinf101Scf00373g19002, Peinf101Scf00373g21023, Peinf101Scf00373g35002, Peinf101Scf00373g38005, Peinf101Scf00376g01016, Peinf101Scf00381g06013,
Peinf101Scf00381g09021, Peinf101Scf00382g12002, Peinf101Scf00384g06022, Peinf101Scf00385g08008, Peinf101Scf00386g04006, Peinf101Scf00392g01004, Peinf101Scf00392g01021, Peinf101Scf00395g02034, Peinf101Scf00395g03023, Peinf101Scf00400g02002, Peinf101Scf00403g08002, Peinf101Scf00405g04004, Peinf101Scf00408g16008, Peinf101Scf00413g01023, Peinf101Scf00413g04021, Peinf101Scf00413g05016, Peinf101Scf00416g20001, Peinf101Scf00416g21013, Peinf101Scf00418g06004, Peinf101Scf00418g08004, Peinf101Scf00418g08005, Peinf101Scf00421g28015, Peinf101Scf00424g01017, Peinf101Scf00427g15001, Peinf101Scf00434g02022,
Peinf101Scf00434g10004, Peinf101Scf00435g05004, Peinf101Scf00437g11009, Peinf101Scf00441g03024, Peinf101Scf00441g08049, Peinf101Scf00442g00012, Peinf101Scf00442g01015, Peinf101Scf00442g02028, Peinf101Scf00442g03011, Peinf101Scf00442g03020, Peinf101Scf00442g03030, Peinf101Scf00442g05018, Peinf101Scf00442g06030, Peinf101Scf00442g06054, Peinf101Scf00442g06059, Peinf101Scf00444g14015, Peinf101Scf00444g17001, Peinf101Scf00445g04002, Peinf101Scf00445g10016, Peinf101Scf00445g22021, Peinf101Scf00447g03021, Peinf101Scf00452g02006, Peinf101Scf00457g15006, Peinf101Scf00459g06017, Peinf101Scf00461g05021,
Peinf101Scf00463g01028, Peinf101Scf00470g05018, Peinf101Scf00471g01039, Peinf101Scf00471g02017, Peinf101Scf00471g15022, Peinf101Scf00471g16001, Peinf101Scf00475g07003, Peinf101Scf00475g10016, Peinf101Scf00476g06043, Peinf101Scf00476g08026, Peinf101Scf00479g01020, Peinf101Scf00482g00006, Peinf101Scf00482g04022, Peinf101Scf00482g08073, Peinf101Scf00488g05009, Peinf101Scf00490g01010, Peinf101Scf00493g00036, Peinf101Scf00497g03003, Peinf101Scf00498g04011, Peinf101Scf00500g02025, Peinf101Scf00500g05004, Peinf101Scf00500g06039, Peinf101Scf00500g13020, Peinf101Scf00500g14030, Peinf101Scf00500g14043,
Peinf101Scf00500g16036, Peinf101Scf00501g04011, Peinf101Scf00506g02025, Peinf101Scf00506g09025, Peinf101Scf00506g11024, Peinf101Scf00506g13020, Peinf101Scf00506g16029, Peinf101Scf00506g17002, Peinf101Scf00506g18036, Peinf101Scf00506g20012, Peinf101Scf00507g04013, Peinf101Scf00511t07001, Peinf101Scf00514g01010, Peinf101Scf00516g01003, Peinf101Scf00519g04007, Peinf101Scf00520g00001, Peinf101Scf00522g01007, Peinf101Scf00522g03019, Peinf101Scf00526g00023, Peinf101Scf00530g00003, Peinf101Scf00536g06019, Peinf101Scf00536g10003, Peinf101Scf00536g11007, Peinf101Scf00536g13003, Peinf101Scf00536g13017,
Peinf101Scf00536g15020, Peinf101Scf00545g02002, Peinf101Scf00556g02009, Peinf101Scf00559g22003, Peinf101Scf00559g22023, Peinf101Scf00567g05014, Peinf101Scf00570g03004, Peinf101Scf00570g06001, Peinf101Scf00575g02015, Peinf101Scf00575g05024, Peinf101Scf00575t05001, Peinf101Scf00577g02007, Peinf101Scf00577g08014, Peinf101Scf00586g03014, Peinf101Scf00586g11030, Peinf101Scf00590g12018, Peinf101Scf00590g36005, Peinf101Scf00594g00012, Peinf101Scf00594g01029, Peinf101Scf00594g11005, Peinf101Scf00594g11006, Peinf101Scf00594g15003, Peinf101Scf00594g19001, Peinf101Scf00601g00009, Peinf101Scf00604g00010,
Peinf101Scf00606g03020, Peinf101Scf00606g03024, Peinf101Scf00606g05031, Peinf101Scf00610g08020, Peinf101Scf00614g09010, Peinf101Scf00618g01017, Peinf101Scf00622g09009, Peinf101Scf00623g04020, Peinf101Scf00623g05013, Peinf101Scf00630g10017, Peinf101Scf00630g10020, Peinf101Scf00633g01018, Peinf101Scf00633g06017, Peinf101Scf00645g09009, Peinf101Scf00645g12009, Peinf101Scf00647g04003, Peinf101Scf00650g00019, Peinf101Scf00650g11045, Peinf101Scf00650g12008, Peinf101Scf00650g15031, Peinf101Scf00650g18030, Peinf101Scf00650g25029, Peinf101Scf00650g28013, Peinf101Scf00652g09011, Peinf101Scf00655g00016,
Peinf101Scf00655g04028, Peinf101Scf00657g01019, Peinf101Scf00657g08018, Peinf101Scf00660g06002, Peinf101Scf00661g04043, Peinf101Scf00661g05038, Peinf101Scf00663g00014, Peinf101Scf00665g00007, Peinf101Scf00665g07032, Peinf101Scf00665g21021, Peinf101Scf00665t00001, Peinf101Scf00670g03019, Peinf101Scf00670g07008, Peinf101Scf00671g01015, Peinf101Scf00672g12005, Peinf101Scf00677g05016, Peinf101Scf00677g12022, Peinf101Scf00679g12007, Peinf101Scf00680g06017, Peinf101Scf00686g02048, Peinf101Scf00689g01019, Peinf101Scf00692g20010, Peinf101Scf00706g01007, Peinf101Scf00706g02017, Peinf101Scf00706g02018,
Peinf101Scf00707g00002, Peinf101Scf00713g09019, Peinf101Scf00717g02005, Peinf101Scf00719g01001, Peinf101Scf00721g02024, Peinf101Scf00734g06005, Peinf101Scf00734g12026, Peinf101Scf00753g13015, Peinf101Scf00756g00036, Peinf101Scf00756g01009, Peinf101Scf00756g04010, Peinf101Scf00762g12008, Peinf101Scf00763g00008, Peinf101Scf00766g01014, Peinf101Scf00767g00004, Peinf101Scf00774g04001, Peinf101Scf00782g10041, Peinf101Scf00789t11001, Peinf101Scf00791g07019, Peinf101Scf00791g10011, Peinf101Scf00791g10028, Peinf101Scf00791g11025, Peinf101Scf00791g11026, Peinf101Scf00792g00022, Peinf101Scf00792t00001,
Peinf101Scf00793g04006, Peinf101Scf00797g11016, Peinf101Scf00797g18007, Peinf101Scf00801g01021, Peinf101Scf00805g08013, Peinf101Scf00809g05030, Peinf101Scf00811g00052, Peinf101Scf00815g19001, Peinf101Scf00816g06004, Peinf101Scf00820g01029, Peinf101Scf00822g05010, Peinf101Scf00823g13049, Peinf101Scf00827g00007, Peinf101Scf00832g09039, Peinf101Scf00835g01019, Peinf101Scf00835g11035, Peinf101Scf00848g15002, Peinf101Scf00850g04015, Peinf101Scf00861g03022, Peinf101Scf00866g01003, Peinf101Scf00871g05001, Peinf101Scf00871g12017, Peinf101Scf00872g13015, Peinf101Scf00876g06025, Peinf101Scf00877g03016,
Peinf101Scf00879g03010, Peinf101Scf00879g08022, Peinf101Scf00879g14013, Peinf101Scf00883g12014, Peinf101Scf00887g05026, Peinf101Scf00889g01046, Peinf101Scf00889g07029, Peinf101Scf00889g14018, Peinf101Scf00889g17014, Peinf101Scf00909g07001, Peinf101Scf00909g17003, Peinf101Scf00911g08017, Peinf101Scf00911g09015, Peinf101Scf00914g07015, Peinf101Scf00926g01020, Peinf101Scf00928g09012, Peinf101Scf00928g11002, Peinf101Scf00957g02023, Peinf101Scf00958g00004, Peinf101Scf00959g10001, Peinf101Scf00961g04006, Peinf101Scf00961g06025, Peinf101Scf00961t05001, Peinf101Scf00962g00002, Peinf101Scf00962g17012,
Peinf101Scf00962g19026, Peinf101Scf00962g22046, Peinf101Scf00962g23022, Peinf101Scf00968g06019, Peinf101Scf00971g00009, Peinf101Scf00974g01016, Peinf101Scf00979g00024, Peinf101Scf00979g00025, Peinf101Scf00979g02022, Peinf101Scf00981g01038, Peinf101Scf00982g02004, Peinf101Scf00984g02009, Peinf101Scf00985g07006, Peinf101Scf00994g05021, Peinf101Scf00994g05022, Peinf101Scf00997g12006, Peinf101Scf00999g03047, Peinf101Scf01009g06002, Peinf101Scf01016g00016, Peinf101Scf01016g09008, Peinf101Scf01031g04031, Peinf101Scf01033g01017, Peinf101Scf01033g01019, Peinf101Scf01035g00016, Peinf101Scf01044g02042,
Peinf101Scf01044g04055, Peinf101Scf01047g03028, Peinf101Scf01050g02006, Peinf101Scf01050g07010, Peinf101Scf01057g03037, Peinf101Scf01063g04026, Peinf101Scf01063g06014, Peinf101Scf01063g12012, Peinf101Scf01064g00001, Peinf101Scf01070g00012, Peinf101Scf01073g00011, Peinf101Scf01077g00019, Peinf101Scf01077g05021, Peinf101Scf01077g06016, Peinf101Scf01077g15024, Peinf101Scf01093g12002, Peinf101Scf01117g05001, Peinf101Scf01119g07014, Peinf101Scf01123g04006, Peinf101Scf01123g08006, Peinf101Scf01136g05008, Peinf101Scf01142g04028, Peinf101Scf01142g07013, Peinf101Scf01142g07029, Peinf101Scf01142g08047,
Peinf101Scf01143g01008, Peinf101Scf01143g01017, Peinf101Scf01143g02029, Peinf101Scf01155g03006, Peinf101Scf01155g04028, Peinf101Scf01161g03028, Peinf101Scf01163g00018, Peinf101Scf01164g00025, Peinf101Scf01171g00016, Peinf101Scf01171g02039, Peinf101Scf01174g08011, Peinf101Scf01175g00022, Peinf101Scf01175g08057, Peinf101Scf01186g02027, Peinf101Scf01186g07037, Peinf101Scf01189g04043, Peinf101Scf01191g01020, Peinf101Scf01192g03034, Peinf101Scf01200g10004, Peinf101Scf01202g00006, Peinf101Scf01202g01011, Peinf101Scf01203g11017, Peinf101Scf01205g02007, Peinf101Scf01206g00012, Peinf101Scf01208g02024,
Peinf101Scf01208g02030, Peinf101Scf01208t07001, Peinf101Scf01210g02002, Peinf101Scf01219g00012, Peinf101Scf01224g00026, Peinf101Scf01234g04019, Peinf101Scf01234g05023, Peinf101Scf01234g08030, Peinf101Scf01241g11004, Peinf101Scf01246g00005, Peinf101Scf01252g01013, Peinf101Scf01261g01024, Peinf101Scf01267g01038, Peinf101Scf01271g03047, Peinf101Scf01271g06039, Peinf101Scf01271g07035, Peinf101Scf01271g08036, Peinf101Scf01272g00026, Peinf101Scf01290g00013, Peinf101Scf01292g00011, Peinf101Scf01294g06045, Peinf101Scf01294g06046, Peinf101Scf01294g07068, Peinf101Scf01294g07073, Peinf101Scf01307g00001,
Peinf101Scf01317g06023, Peinf101Scf01317g08012, Peinf101Scf01317g10018, Peinf101Scf01319g01024, Peinf101Scf01331g01007, Peinf101Scf01345g01007, Peinf101Scf01348g03012, Peinf101Scf01349g01027, Peinf101Scf01353g00016, Peinf101Scf01353t00001, Peinf101Scf01360g01005, Peinf101Scf01368g01014, Peinf101Scf01368g02013, Peinf101Scf01368g08025, Peinf101Scf01371g00001, Peinf101Scf01378g00004, Peinf101Scf01380g01019, Peinf101Scf01380g01027, Peinf101Scf01380g02039, Peinf101Scf01409g00021, Peinf101Scf01427g02033, Peinf101Scf01427g03010, Peinf101Scf01427g03014, Peinf101Scf01427g04014, Peinf101Scf01427g06001,
Peinf101Scf01427t03001, Peinf101Scf01436g05010, Peinf101Scf01439g00011, Peinf101Scf01444g01006, Peinf101Scf01452g02020, Peinf101Scf01452g11028, Peinf101Scf01452g11036, Peinf101Scf01452g13002, Peinf101Scf01452g15026, Peinf101Scf01455g00010, Peinf101Scf01463g01004, Peinf101Scf01468g01031, Peinf101Scf01468g06040, Peinf101Scf01468g06052, Peinf101Scf01468g08009, Peinf101Scf01468g08063, Peinf101Scf01475g02003, Peinf101Scf01475g06013, Peinf101Scf01479g01006, Peinf101Scf01482g02001, Peinf101Scf01482g05051, Peinf101Scf01482g06032, Peinf101Scf01482g09016, Peinf101Scf01482g12003, Peinf101Scf01482g14028,
Peinf101Scf01504g00002, Peinf101Scf01516g01002, Peinf101Scf01519g03008, Peinf101Scf01519g04010, Peinf101Scf01528g00010, Peinf101Scf01529g01006, Peinf101Scf01533g01030, Peinf101Scf01533g03017, Peinf101Scf01533g05079, Peinf101Scf01537g01040, Peinf101Scf01539g04008, Peinf101Scf01550g00012, Peinf101Scf01550g02016, Peinf101Scf01556g04022, Peinf101Scf01556g10035, Peinf101Scf01574g02001, Peinf101Scf01579g02012, Peinf101Scf01593g04002, Peinf101Scf01605g08007, Peinf101Scf01611g02006, Peinf101Scf01612g00009, Peinf101Scf01626g00008, Peinf101Scf01626g00009, Peinf101Scf01626g05014, Peinf101Scf01631g00022,
Peinf101Scf01631g01046, Peinf101Scf01632g02016, Peinf101Scf01633g07022, Peinf101Scf01633g11052, Peinf101Scf01638g01001, Peinf101Scf01642g01022, Peinf101Scf01642g03018, Peinf101Scf01646g00006, Peinf101Scf01666g00017, Peinf101Scf01666g02028, Peinf101Scf01673g04013, Peinf101Scf01687g00026, Peinf101Scf01691g03012, Peinf101Scf01701g03022, Peinf101Scf01724g02034, Peinf101Scf01725g00002, Peinf101Scf01730g00034, Peinf101Scf01730g00035, Peinf101Scf01734g00031, Peinf101Scf01734g03005, Peinf101Scf01734g03034, Peinf101Scf01734g03035, Peinf101Scf01775g01026, Peinf101Scf01775g04005, Peinf101Scf01775g06034,
Peinf101Scf01786g02030, Peinf101Scf01786g04006, Peinf101Scf01794g16030, Peinf101Scf01801g01022, Peinf101Scf01822g03004, Peinf101Scf01822g04005, Peinf101Scf01853g06018, Peinf101Scf01853g07036, Peinf101Scf01862g00027, Peinf101Scf01862g04028, Peinf101Scf01863g00004, Peinf101Scf01876g00015, Peinf101Scf01889g03042, Peinf101Scf01889g07033, Peinf101Scf01889g14022, Peinf101Scf01889g15034, Peinf101Scf01889g17053, Peinf101Scf01889t00001, Peinf101Scf01914g00003, Peinf101Scf01917g00011, Peinf101Scf01933g02017, Peinf101Scf01933g07026, Peinf101Scf01945g03018, Peinf101Scf01955g00001, Peinf101Scf01969g02033,
Peinf101Scf01969g06030, Peinf101Scf01976g01017, Peinf101Scf01996g00019, Peinf101Scf01997g00005, Peinf101Scf02008g00015, Peinf101Scf02016g00007, Peinf101Scf02042g00023, Peinf101Scf02048g00006, Peinf101Scf02048g00010, Peinf101Scf02053g00016, Peinf101Scf02073g00016, Peinf101Scf02073g02023, Peinf101Scf02085g03002, Peinf101Scf02091g01005, Peinf101Scf02099g00004, Peinf101Scf02106g00003, Peinf101Scf02108g00009, Peinf101Scf02122t01001, Peinf101Scf02132g00010, Peinf101Scf02137g00013, Peinf101Scf02138g03046, Peinf101Scf02140g00012, Peinf101Scf02142g00020, Peinf101Scf02148g00028, Peinf101Scf02157g00008,
Peinf101Scf02158g01002, Peinf101Scf02160g05036, Peinf101Scf02167g00007, Peinf101Scf02177g00023, Peinf101Scf02194g00003, Peinf101Scf02206g00012, Peinf101Scf02206g01007, Peinf101Scf02215g00020, Peinf101Scf02234g00026, Peinf101Scf02252g00013, Peinf101Scf02274g00009, Peinf101Scf02279g04044, Peinf101Scf02279g04045, Peinf101Scf02312g02030, Peinf101Scf02312g03020, Peinf101Scf02312g04080, Peinf101Scf02318g03009, Peinf101Scf02318g03042, Peinf101Scf02318g08041, Peinf101Scf02318g09007, Peinf101Scf02326g02015, Peinf101Scf02326g02034, Peinf101Scf02342g00021, Peinf101Scf02347g01026, Peinf101Scf02352g00021,
Peinf101Scf02353g01028, Peinf101Scf02357g00017, Peinf101Scf02360g00022, Peinf101Scf02361g01008, Peinf101Scf02365g00016, Peinf101Scf02382g01033, Peinf101Scf02382g02007, Peinf101Scf02382g04033, Peinf101Scf02382g05054, Peinf101Scf02382g07036, Peinf101Scf02382g09079, Peinf101Scf02441g00010, Peinf101Scf02458g00007, Peinf101Scf02469g00004, Peinf101Scf02496g00047, Peinf101Scf02501g01002, Peinf101Scf02502g03032, Peinf101Scf02506g00029, Peinf101Scf02512g00001, Peinf101Scf02518g00029, Peinf101Scf02593g01041, Peinf101Scf02596g00014, Peinf101Scf02596g00032, Peinf101Scf02607g00006, Peinf101Scf02631g05036,
Peinf101Scf02633g05002, Peinf101Scf02670g00024, Peinf101Scf02685g01041, Peinf101Scf02685g02002, Peinf101Scf02685g03015, Peinf101Scf02695g01023, Peinf101Scf02706g01011, Peinf101Scf02707g01004, Peinf101Scf02707g01020, Peinf101Scf02707t01002, Peinf101Scf02710g01040, Peinf101Scf02756g00010, Peinf101Scf02757g01041, Peinf101Scf02786g01039, Peinf101Scf02789g00002, Peinf101Scf02809g02030, Peinf101Scf02823g00031, Peinf101Scf02851g00013, Peinf101Scf02856g02001, Peinf101Scf02898g00002, Peinf101Scf02936g00011, Peinf101Scf02994g00003, Peinf101Scf03025g00001, Peinf101Scf03039g06033, Peinf101Scf03039g06038,
Peinf101Scf03069t02001, Peinf101Scf03071g00015, Peinf101Scf03210g00006, Peinf101Scf03221g00021, Peinf101Scf03242g00010, Peinf101Scf03272g00016, Peinf101Scf03307g00039, Peinf101Scf03311g00022, Peinf101Scf03315g00013, Peinf101Scf03352g00016, Peinf101Scf03382g00006, Peinf101Scf03459g00002, Peinf101Scf03459g00003, Peinf101Scf03459g00004, Peinf101Scf03525g00016, Peinf101Scf03661g00022, Peinf101Scf03679g03029, Peinf101Scf03679g03032, Peinf101Scf03744t00003, Peinf101Scf03823g00004, Peinf101Scf03850g00015, Peinf101Scf03917g00013, Peinf101Scf03979g00012, Peinf101Scf04017g01051, Peinf101Scf04025g00030,
Peinf101Scf04072g01002, Peinf101Scf04103g00054, Peinf101Scf04103g00077, Peinf101Scf04104g00004, Peinf101Scf04218g02028, Peinf101Scf04351g00016, Peinf101Scf04354g00011, Peinf101Scf04500g00008, Peinf101Scf04519g01021, Peinf101Scf04544g00008, Peinf101Scf04825g00004, Peinf101Scf04863g00015, Peinf101Scf04890g00004, Peinf101Scf04909g00002, Peinf101Scf04951g00024, Peinf101Scf05042g00010, Peinf101Scf05069g00003, Peinf101Scf05095g02066, Peinf101Scf05096g00030, Peinf101Scf05147g00009, Peinf101Scf05168g00066, Peinf101Scf05179g00019, Peinf101Scf05264t00002, Peinf101Scf05318g00016, Peinf101Scf05332g00015,
Peinf101Scf05410g01042, Peinf101Scf05569g00022, Peinf101Scf05827g00008, Peinf101Scf05880g00001, Peinf101Scf06132g00003, Peinf101Scf06175g00007, Peinf101Scf06607g00003, Peinf101Scf06607g00032, Peinf101Scf06778g00007, Peinf101Scf07050g00011, Peinf101Scf07239g00024, Peinf101Scf07318g00009, Peinf101Scf07361g00019, Peinf101Scf07560g00002, Peinf101Scf07620g00007, Peinf101Scf08097g00001, Peinf101Scf08098g00007, Peinf101Scf09454g00007, Peinf101Scf09657g00002, Peinf101Scf10090g00004, Peinf101Scf10779g00002, Peinf101Scf11273g00035, Peinf101Scf11322g00020, Peinf101Scf11408g00008, Peinf101Scf11761g00002,
Peinf101Scf12610g00001, Peinf101Scf12610g00004, Peinf101Scf13164g00004, Peinf101Scf13266g00003, Peinf101Scf14210g00002, Peinf101Scf14309g00012, Peinf101Scf15340g00004, Peinf101Scf16890g00003, Peinf101Scf20218g00002

Regulon: Peinf101Scf00254g03010 targets
